Organism: Micromonas commoda
Source: MapMan bin assignment (PLAZA 5.0)

Genes assigned to this bin (1):
- MCO03G582

MapMan bin: External stimuli response > temperature > heat response > monogalactosyldiacylglycerol lipase (HIL1)
Identifier: 26.4.2.2
Parent bin: External stimuli response > temperature > heat response
